A KEGG organism pathway
Organism: Bombus vancouverensis nearcticus (Eukaryotes > Animals > Insects > Hymenoptera)
Genes are placed on KEGG's reference pathway by orthology. The organism may not use every step.

## Interactions and regulation (reference wiring, genes placed by orthology)
- Key: -> activation, -| inhibition, => induced expression, =| repressed expression, --- binding, -+- dissociation, ..> indirect effect, -/- lost interaction, ... state change.
- Ecr => Dronc; Eip74EF; br; Eip93F
- Eip93F => 117157710 [APAF1]; Dronc; 117157820 [CASP7]/117164750 [CASP7]
- br => Dronc; 117157820 [CASP7]/117164750 [CASP7]
- Eip74EF => 117157820 [CASP7]/117164750 [CASP7]
- 117164081 [BUFFY] -| Drp1
- 117164081 [BUFFY] -| 117157710 [APAF1] (indirect effect)
- 117157710 [APAF1] -> Dronc
- Dronc -> 117157820 [CASP7]/117164750 [CASP7]
- 117157820 [CASP7]/117164750 [CASP7] -| bic; 117157858 [LMNB]; eIF5; Parp1
- 117160771 [EIF2AK3] -> crc
- crc -| 117155953 [XIAP] (repression)
- 117155953 [XIAP] -| 117157820 [CASP7]/117164750 [CASP7]; Traf4
- 117155953 [XIAP] -| Dronc (ubiquitination)
- Traf4 -> Ask1
- Ask1 -> bsk (indirect effect)
- bsk -> Jra; kay (phosphorylation)
- kay => 117154223 [DUSP10]
- 117154223 [DUSP10] -| bsk
- Jra => 117154223 [DUSP10]
- HtrA2 -| 117155953 [XIAP]
- Dredd -> 117157820 [CASP7]/117164750 [CASP7]
- Egfr -> Ras85D
- Ras85D -> Raf
- Raf -> rl
- the complex of hpo + 117160444 [SAV1] + wts -| 117155953 [XIAP] (repression)
- egr -> wgn
- wgn -> 117164721 [TRAF6]
- 117164721 [TRAF6] -> the complex of Tab2 + 117156376 [MAP3K7]
- 117156376 [MAP3K7] -> 117153851 [MAP2K7] (phosphorylation)
- 117153851 [MAP2K7] -> bsk (phosphorylation)

## Genes
- Ecr (117160198): ecdysone receptor isoform X1 [K14034]
- Dronc (117154873): caspase-6-like [K20009; EC 3.4.22.-]
- Eip74EF (117154084): ecdysone-induced protein 74EF isoform X1 [K09428]
- br (117154897): broad-complex core protein isoforms 1/2/3/4/5 isoform X1 [K02174]
- Eip93F (117166280): mushroom body large-type Kenyon cell-specific protein 1 isoform X1 [K20015]
- 117157820: caspase-like [K04397; EC 3.4.22.60]
- 117164750: caspase-1-like [K04397; EC 3.4.22.60]
- 117157710: apoptotic protease-activating factor 1 isoform X1 [K02084]
- 117164081: uncharacterized protein LOC117164081 isoform X1 [K20017]
- Drp1 (117155183): dynamin-1-like protein [K17065; EC 3.6.5.5]
- Marf (117160988): transmembrane GTPase Marf isoform X1 [K06030; EC 3.6.5.-]
- 117165759: cytochrome c iso-1/iso-2-like [K08738]
- CytC (117165846): cytochrome c [K08738]
- Tspo (117165879): translocator protein [K05770]
- AIF (117166044): apoptosis-inducing factor 1, mitochondrial [K04727; EC 1.-.-.-]
- Miro (117160920): mitochondrial Rho GTPase isoform X1 [K07870; EC 3.6.5.-]
- Bruce (117157534): baculoviral IAP repeat-containing protein 6 isoform X1 [K10586; EC 2.3.2.23]
- 117160771: eukaryotic translation initiation factor 2-alpha kinase [K08860; EC 2.7.11.1]
- crc (117162812): activating transcription factor of chaperone isoform X1 [K04374]
- HtrA2 (117164541): serine protease HTRA2, mitochondrial [K08669; EC 3.4.21.108]
- 117155953: E3 ubiquitin-protein ligase XIAP-like [K04725; EC 2.3.2.27]
- Dredd (117166605): caspase-8-like [K04398; EC 3.4.22.61]
- 117157824: caspase-1-like [K20008; EC 3.4.22.-]
- bic (117159852): transcription factor BTF3 homolog 4-like [K01527]
- eIF5 (117158777): eukaryotic translation initiation factor 5 [K03262]
- 117157858: lamin Dm0-like isoform X1 [K07611]
- Parp1 (117153733): poly [ADP-ribose] polymerase isoform X1 [K24070; EC 2.4.2.30]
- Egfr (117157905): epidermal growth factor receptor isoform X1 [K04361; EC 2.7.10.1]
- Ras85D (117158146): ras-like protein 1 [K07827]
- Raf (117153956): raf homolog serine/threonine-protein kinase Raf [K04365; EC 2.7.11.1]
- rl (117154079): mitogen-activated protein kinase 1 [K04371; EC 2.7.11.24]
- hpo (117156138): serine/threonine-protein kinase 3 isoform X1 [K04412]
- 117160444: scaffold protein salvador-like isoform X1 [K16686]
- wts (117157806): serine/threonine-protein kinase Warts-like [K08791; EC 2.7.11.1]
- Traf4 (117153791): TNF receptor-associated factor 4 isoform X1 [K09848]
- Ask1 (117164525): mitogen-activated protein kinase kinase kinase 15 isoform X1 [K04426; EC 2.7.11.25]
- egr (117156482): protein eiger isoform X1 [K16678]
- wgn (117165964): tumor necrosis factor receptor superfamily member wengen [K16679]
- 117164721: TNF receptor-associated factor 6 isoform X1 [K03175; EC 2.3.2.27]
- 117156376: mitogen-activated protein kinase kinase kinase 7-like [K04427; EC 2.7.11.25]
- Tab2 (117155461): TGF-beta-activated kinase 1 and MAP3K7-binding protein 2 isoform X1 [K04404]
- 117153851: dual specificity mitogen-activated protein kinase kinase hemipterous-like [K04431; EC 2.7.12.2]
- bsk (117164125): stress-activated protein kinase JNK isoform X1 [K04440; EC 2.7.11.24]
- Jra (117154905): transcription factor AP-1 [K04448]
- kay (117161925): transcription factor kayak [K09031]
- 117154223: dual specificity protein phosphatase 10 isoform X1 [K20216; EC 3.1.3.16, 3.1.3.48]
- tefu (117159663): serine-protein kinase ATM isoform X1 [K04728; EC 2.7.11.1]
- 117155472: serine/threonine-protein kinase atr [K06640; EC 2.7.11.1]

The pathway described above: Apoptosis - fly - Bombus vancouverensis nearcticus
KEGG pathway bvan04214
Class: Cellular Processes > Cell growth and death
